Pentose phosphate pathway in Paracoccus sphaerophysae

Class: Carbohydrate degradation. Proteins placed by automatic annotation (unreviewed entries).

Sub-pathway: D-ribose 5-phosphate from D-ribulose 5-phosphate (non-oxidative stage)
Step 1 of 1: ribose-5-phosphate isomerase (EC 5.3.1.6). Genes: rpiA (IC63_10120, A0A099F8A5)
  aldehydo-D-ribose 5-phosphate = D-ribulose 5-phosphate [RHEA:14657]

Sub-pathway: D-glyceraldehyde 3-phosphate and beta-D-fructose 6-phosphate from D-ribose 5-phosphate and D-xylulose 5-phosphate (non-oxidative stage)
Step 2 of 3: transaldolase (EC 2.2.1.2). Genes: tal (IC63_12955, A0A099F0R1)
  D-sedoheptulose 7-phosphate + D-glyceraldehyde 3-phosphate = D-erythrose 4-phosphate + beta-D-fructose 6-phosphate [RHEA:17053]

Sub-pathway: D-ribulose 5-phosphate from D-glucose 6-phosphate (oxidative stage)
Step 1 of 3: glucose-6-phosphate dehydrogenase (NADP(+)) (EC 1.1.1.49); glucose-6-phosphate dehydrogenase [NAD(P)(+)] (EC 1.1.1.363). Genes: zwf (IC63_02335, A0A099FEW6)
  D-glucose 6-phosphate + NADP(+) = 6-phospho-D-glucono-1,5-lactone + NADPH + H(+) [RHEA:15841]
Step 2 of 3: 6-phosphogluconolactonase (EC 3.1.1.31). Genes: pgl (IC63_02330, A0A099FFH9)
  6-phospho-D-glucono-1,5-lactone + H2O = 6-phospho-D-gluconate + H(+) [RHEA:12556]
